A KEGG organism pathway
Organism: Galeopterus variegatus (Sunda flying lemur) (Eukaryotes > Animals > Mammals > Dermoptera)
The steps and any description are KEGG's general ones. This genome's genes are matched to them by orthology.

Interactions and regulation (reference wiring, genes placed by orthology)
  HIF1A induces expression of CD274.
  EGF activates EGFR/103604776 [EGFR].
  EGFR/103604776 [EGFR] activates HRAS/KRAS/NRAS and PIK3CD group (PIK3CD, PIK3CA, PIK3CB, PIK3R3, PIK3R2, PIK3R1).
  PIK3CD group activates Phosphatidylinositol-3,4,5-trisphosphate.
  Phosphatidylinositol-3,4,5-trisphosphate activates AKT3 group (AKT3, AKT1, AKT2, 103605698 [AKT]).
  AKT3 group activates CHUK/IKBKB/IKBKG by phosphorylation.
  AKT3 group indirectly activates MTOR.
  MTOR activates RPS6KB2/RPS6KB1 by phosphorylation.
  CHUK/IKBKB/IKBKG phosphorylates NFKBIB/NFKBIA/NFKBIE.
  NFKBIB/NFKBIA/NFKBIE dissociates from NFKB1/RELA.
  NFKB1/RELA induces expression of CD274.
  HRAS/KRAS/NRAS activates RAF1.
  RAF1 activates MAP2K1/MAP2K2 by phosphorylation.
  MAP2K1/MAP2K2 activates MAPK1/MAPK3 by phosphorylation.
  MAPK1/MAPK3 activates FOS/JUN.
  FOS/JUN induces expression of CD274.
  EML4/ALK activates HRAS/KRAS/NRAS and PIK3CD group.
  PTEN has lost its interaction with Phosphatidylinositol-3,4,5-trisphosphate.
  103605815 [IFNG]/103609732 [IFNG] activates IFNGR1/IFNGR2.
  IFNGR1/IFNGR2 activates HRAS/KRAS/NRAS, PIK3CD group and JAK1/JAK2.
  JAK1/JAK2 activates STAT1/103595356 [STAT3] by phosphorylation.
  STAT1/103595356 [STAT3] induces expression of CD274.
  TLR4/103590348 [TLR9] activates the complex of MYD88 + TIRAP and the complex of TICAM1 + TICAM2.
  The complex of MYD88 + TIRAP indirectly activates TRAF6.
  TRAF6 indirectly activates MAP2K1/MAP2K2.
  MAPK1/MAPK3 activates NFATC1/NFATC2/NFATC3.
  NFATC1/NFATC2/NFATC3 induces expression of CD274.
  The complex of TICAM1 + TICAM2 indirectly activates CHUK/IKBKB/IKBKG.
  NFKB1/RELA dissociates from NFKBIB/NFKBIA/NFKBIE.
  CD274 activates PDCD1.
  PDCD1 binds PTPN6/PTPN11/103588094 [PTPN11].
  PTPN6/PTPN11/103588094 [PTPN11] indirectly induces expression of BATF2/BATF/BATF3.
  PTPN6/PTPN11/103588094 [PTPN11] indirectly inhibits CSNK2A2/CSNK2A1/CSNK2B.
  PTPN6/PTPN11/103588094 [PTPN11] inhibits PRKCQ.
  PTPN6/PTPN11/103588094 [PTPN11] inhibits PIK3CD group, 103582470 [ZAP70]/103610308 [ZAP70] and MAPK1/MAPK3 by dephosphorylation.
  CSNK2A2/CSNK2A1/CSNK2B inhibits PTEN.
  PTEN inhibits Phosphatidylinositol-3,4,5-trisphosphate by dephosphorylation.
  103582470 [ZAP70]/103610308 [ZAP70] activates LAT by phosphorylation.
  LAT binds PLCG1.
  PLCG1 activates D-myo-Inositol 1,4,5-trisphosphate and Diacylglycerol.
  Diacylglycerol activates RASGRP1.
  RASGRP1 activates HRAS/KRAS/NRAS.
  MAPK1/MAPK3 activates FOS/JUN by phosphorylation.
  AKT3 group activates JUN.
  JUN activates FOS/JUN.
  PRKCQ activates NFKB1/RELA.
  CD4 binds LCK.
  LCK activates 103582470 [ZAP70]/103610308 [ZAP70] by phosphorylation.
  The complex of 103605353 [TRBV] + 103582933 [TRAV]/103604227 [TRAV] + CD247 indirectly activates PIK3CD group.
  The complex of 103605353 [TRBV] + 103582933 [TRAV]/103604227 [TRAV] + CD247 activates MAP3K3.
  MAP3K3 activates MAP2K3 and MAP2K6 by phosphorylation.
  MAP2K6 activates MAPK12 group (MAPK12, MAPK11, MAPK13, MAPK14) by phosphorylation.
  MAP2K3 activates MAPK12 group by phosphorylation.
  Calcium cation activates PPP3CA group (PPP3CA, PPP3CC, PPP3CB, PPP3R2) and RASGRP1.
  PPP3CA group activates NFATC2/NFATC1/NFATC3 by dephosphorylation.
  CD28 activates PIK3CD group and PRKCQ.

Genes
  PIK3CD (103586572): phosphatidylinositol 4,5-bisphosphate 3-kinase catalytic subunit delta isoform isoform X1 [K00922; EC 2.7.1.153]
  PIK3CA (103586784): phosphatidylinositol 4,5-bisphosphate 3-kinase catalytic subunit alpha isoform [K00922; EC 2.7.1.153]
  PIK3CB (103587883): phosphatidylinositol 4,5-bisphosphate 3-kinase catalytic subunit beta isoform [K00922; EC 2.7.1.153]
  PTEN (103592918): phosphatidylinositol 3,4,5-trisphosphate 3-phosphatase and dual-specificity protein phosphatase PTEN [K01110; EC 3.1.3.16, 3.1.3.48, 3.1.3.67]
  PLCG1 (103606318): 1-phosphatidylinositol 4,5-bisphosphate phosphodiesterase gamma-1 isoform X1 [K01116; EC 3.1.4.11]
  NFKB1 (103597025): nuclear factor NF-kappa-B p105 subunit [K02580]
  NFKBIB (103591464): NF-kappa-B inhibitor beta [K02581]
  PIK3R3 (103585463): LOW QUALITY PROTEIN: phosphatidylinositol 3-kinase regulatory subunit gamma [K02649]
  PIK3R2 (103593683): phosphatidylinositol 3-kinase regulatory subunit beta [K02649]
  PIK3R1 (103608454): phosphatidylinositol 3-kinase regulatory subunit alpha isoform X1 [K02649]
  HRAS (103610513): GTPase HRas isoform X1 [K02833]
  CSNK2A2 (103592292): casein kinase II subunit alpha' isoform X1 [K03097; EC 2.7.11.1]
  CSNK2A1 (103593132): casein kinase II subunit alpha isoform X1 [K03097; EC 2.7.11.1]
  CSNK2B (103592372): casein kinase II subunit beta [K03115]
  TRAF6 (103601167): TNF receptor-associated factor 6 [K03175; EC 2.3.2.27]
  PPP3CA (103591114): serine/threonine-protein phosphatase 2B catalytic subunit alpha isoform [K04348; EC 3.1.3.16]
  PPP3CC (103598106): serine/threonine-protein phosphatase 2B catalytic subunit gamma isoform isoform X1 [K04348; EC 3.1.3.16]
  PPP3CB (103598210): serine/threonine-protein phosphatase 2B catalytic subunit beta isoform isoform X1 [K04348; EC 3.1.3.16]
  RASGRP1 (103597262): RAS guanyl-releasing protein 1 [K04350]
  EGF (103588497): pro-epidermal growth factor isoform X1 [K04357]
  EGFR (103595295): epidermal growth factor receptor [K04361; EC 2.7.10.1]
  103604776: epidermal growth factor receptor-like [K04361; EC 2.7.10.1]
  RAF1 (103590618): RAF proto-oncogene serine/threonine-protein kinase [K04366; EC 2.7.11.1]
  MAP2K1 (103596129): dual specificity mitogen-activated protein kinase kinase 1 [K04368; EC 2.7.12.2]
  MAP2K2 (103600170): dual specificity mitogen-activated protein kinase kinase 2 isoform X1 [K04369; EC 2.7.12.2]
  MAPK1 (103592192): mitogen-activated protein kinase 1 [K04371; EC 2.7.11.24]
  MAPK3 (103600324): mitogen-activated protein kinase 3 [K04371; EC 2.7.11.24]
  FOS (103605891): proto-oncogene c-Fos [K04379]
  MAP3K3 (103589229): mitogen-activated protein kinase kinase kinase 3 [K04421; EC 2.7.11.25]
  MAP2K3 (103599172): dual specificity mitogen-activated protein kinase kinase 3 [K04432; EC 2.7.12.2]
  MAP2K6 (103583282): dual specificity mitogen-activated protein kinase kinase 6 [K04433; EC 2.7.12.2]
  MAPK12 (103587477): mitogen-activated protein kinase 12 isoform X1 [K04441; EC 2.7.11.24]
  MAPK11 (103587478): mitogen-activated protein kinase 11 isoform X1 [K04441; EC 2.7.11.24]
  MAPK13 (103607428): mitogen-activated protein kinase 13 isoform X1 [K04441; EC 2.7.11.24]
  MAPK14 (103607442): mitogen-activated protein kinase 14 isoform X1 [K04441; EC 2.7.11.24]
  NFATC1 (103585050): nuclear factor of activated T-cells, cytoplasmic 1 [K04446]
  JAK2 (103594579): tyrosine-protein kinase JAK2 [K04447; EC 2.7.10.2]
  JUN (103592390): transcription factor AP-1 [K04448]
  AKT3 (103590279): RAC-gamma serine/threonine-protein kinase [K04456; EC 2.7.11.1]
  AKT1 (103596384): RAC-alpha serine/threonine-protein kinase [K04456; EC 2.7.11.1]
  AKT2 (103598325): RAC-beta serine/threonine-protein kinase isoform X1 [K04456; EC 2.7.11.1]
  103605698: RAC-gamma serine/threonine-protein kinase-like [K04456; EC 2.7.11.1]
  CHUK (103588798): inhibitor of nuclear factor kappa-B kinase subunit alpha [K04467; EC 2.7.11.10]
  103605815: interferon gamma [K04687]
  103609732: interferon gamma [K04687]
  RPS6KB2 (103589982): ribosomal protein S6 kinase beta-2 isoform X1 [K04688; EC 2.7.11.1]
  RPS6KB1 (103595380): ribosomal protein S6 kinase beta-1 isoform X1 [K04688; EC 2.7.11.1]
  103595356: signal transducer and activator of transcription 3 [K04692]
  MYD88 (103602129): myeloid differentiation primary response protein MyD88 [K04729]
  NFKBIA (103591436): LOW QUALITY PROTEIN: NF-kappa-B inhibitor alpha [K04734]
  RELA (103595334): transcription factor p65 [K04735]
  ALK (103585431): ALK tyrosine kinase receptor [K05119; EC 2.7.10.1]
  IFNGR1 (103591435): interferon gamma receptor 1 [K05132]
  IFNGR2 (103585995): interferon gamma receptor 2 [K05133]
  TIRAP (103606494): toll-interleukin 1 receptor (TIR) domain-containing adaptor protein [K05403]
  TICAM2 (103604035): TRIF-related adaptor molecule [K05409]
  PTPN6 (103586398): tyrosine-protein phosphatase non-receptor type 6 [K05697; EC 3.1.3.48]
  TICAM1 (103603246): TIR domain-containing adapter molecule 1 [K05842]
  LCK (103594929): tyrosine-protein kinase Lck isoform X1 [K05856; EC 2.7.10.2]
  NFKBIE (103590415): NF-kappa-B inhibitor epsilon [K05872]
  PPP3R2 (103604521): calcineurin subunit B type 2 isoform X1 [K06268]
  CD3D (103592269): T-cell surface glycoprotein CD3 delta chain isoform X1 [K06450]
  CD3E (103592268): T-cell surface glycoprotein CD3 epsilon chain [K06451]
  CD3G (103592270): T-cell surface glycoprotein CD3 gamma chain [K06452]
  CD247 (103601908): T-cell surface glycoprotein CD3 zeta chain [K06453]
  CD4 (103586411): T-cell surface glycoprotein CD4 [K06454]
  CD28 (103605679): T-cell-specific surface glycoprotein CD28 isoform X1 [K06470]
  PDCD1 (103595366): programmed cell death protein 1 [K06744]
  CD274 (103587204): programmed cell death 1 ligand 1 [K06745]
  MTOR (103601062): serine/threonine-protein kinase mTOR isoform X1 [K07203; EC 2.7.11.1]
  IKBKB (103589266): inhibitor of nuclear factor kappa-B kinase subunit beta [K07209; EC 2.7.11.10]
  IKBKG (103604367): NF-kappa-B essential modulator [K07210]
  103588094: tyrosine-protein phosphatase non-receptor type 11-like [K07293; EC 3.1.3.48]
  PTPN11 (103593281): tyrosine-protein phosphatase non-receptor type 11 [K07293; EC 3.1.3.48]
  103582470: tyrosine-protein kinase ZAP-70 [K07360; EC 2.7.10.2]
  103610308: LOW QUALITY PROTEIN: tyrosine-protein kinase ZAP-70-like [K07360; EC 2.7.10.2]
  LAT (103595586): linker for activation of T-cells family member 1 isoform X1 [K07362]
  KRAS (103599501): GTPase KRas [K07827]
  NRAS (103589329): GTPase NRas [K07828]
  HIF1A (103585213): hypoxia-inducible factor 1-alpha [K08268]
  BATF2 (103583772): ATF-like basic leucine zipper transcriptional factor [K09034]
  BATF (103585956): ATF-like basic leucine zipper transcriptional factor [K09034]
  BATF3 (103599170): ATF-like basic leucine zipper transcriptional factor [K09034]
  TLR4 (103602848): toll-like receptor 4 isoform X1 [K10160]
  103590348: toll-like receptor 9 [K10161]
  103582933: T cell receptor alpha chain V region [K10784]
  103604227: T cell receptor alpha chain V region [K10784]
  103605353: T-cell receptor beta chain V region [K10785]
  JAK1 (103591505): tyrosine-protein kinase JAK1 [K11217; EC 2.7.10.2]
  STAT1 (103588074): signal transducer and activator of transcription 1-alpha/beta [K11220]
  EML4 (103587993): echinoderm microtubule-associated protein-like 4 [K15420]
  NFATC2 (103598251): nuclear factor of activated T-cells, cytoplasmic 2 isoform X1 [K17332]
  NFATC3 (103586032): nuclear factor of activated T-cells, cytoplasmic 3 [K17333]
  PRKCQ (103594130): protein kinase C theta type [K18052; EC 2.7.11.13]

Name of this pathway: PD-L1 expression and PD-1 checkpoint pathway in cancer - Galeopterus variegatus (Sunda flying lemur)
KEGG pathway gvr05235
Class: Human Diseases > Cancer: overview

Programmed cell death 1 (PD1) and its ligand (PDL1) are key regulatory physiological immune checkpoints that maintain self-tolerance in the organism by regulating the degree of activation of T and B  cells amongst other immune cell types. In solid tumors, the PD-1/PD-L1 inhibitory pathway can be (mis-)used to silence the immune system by increasing the expression of PD-L1 on the tumor cell surface. Up-regulation of PD-L1 is caused by activation of pro-survival pathways MAPK and PI3K/Akt as well as transcriptional factors HIF-1, STAT3 and NF-kappa B. The MAPK and PI3K signalling pathways are activated by gene mutations and growth factors. PD-L1 on tumor cells may then engage the PD-1 receptors resulting in suppression of T-cell mediated immune response. Therapeutic antibodies blocking the PD-1/PD-L1 pathway by targeting PD-L1 or PD-1 are highly effective in rescuing T cell anti-tumor effector functions.
